RNA processing > pre-mRNA splicing > U6-associated LSm accessory ribonucleoprotein complex > component LSm2
Setaria italica, MapMan bin assignment (PLAZA 5.0)

Identifier: 16.2.3.2
Parent bin: RNA processing > pre-mRNA splicing > U6-associated LSm accessory ribonucleoprotein complex

Genes assigned to this bin (1):
- Seita.6G058800
